Organism: Homo sapiens
Evidence: text mining, prediction, high-throughput screens or automatic expansion of pathway diagrams; not curated as such by hand

Text-mined or predicted regulation:
- Transcription factors without a cited paper, each regulates transcription of [this gene product]: CTCF, E2F4, EGR1, ETS1, FOS, FOXA1, GATA3, MITF, STAT1, TFAP2C [PAZAR, DoRothEA confidence D]; FOXK1 [ReMap, DoRothEA confidence D]; FOXP1 [ARACNe-GTEx, PAZAR, DoRothEA confidence D]

Target: PIK3IP1
Identifier: Q96FE7
Protein name: Phosphoinositide-3-kinase-interacting protein 1